Aeromonadaceae.ensembl (danielriosgarza/NutritionOrNature): Tryptophan metabolism
Organism: Aeromonas cavernicola
13 reactions and 11 genes.
The model file names no subsystems; reactions are grouped by the subsystem or pathway that their identifiers have in BiGG, VMH, KEGG or MetaCyc, so a group may be only a fragment of its pathway.

reaction | equation | compartment | EC | gene rule | PMID
rxn03360_c: 5-Hydroxykynurenamine decarboxy-lyase | CO2 + 5-Hydroxykynurenamine ⇌ 5-Hydroxykynurenine + H+ | cytosol | 4.1.1.28 | 1006623.3.peg.4064 | -
rxn00484_c: L-Tryptophan decarboxy-lyase | H+ + L-Tryptophan → Tryptamine + CO2 | cytosol | 4.1.1.105, 4.1.1.28 | 1006623.3.peg.4064 | -
rxn03366_c: rxn03366 | NADP + H2O + 5-(2'-Formylethyl)-4,6-dihydroxypicolinate ⇌ 5-(2'-Carboxyethyl)-4,6-dihydroxypicolinate + 2 H+ + NADPH | cytosol | 1.2.1.- | 1006623.3.peg.1817 or 1006623.3.peg.1088 | -
rxn03365_c: rxn03365 | 5-(2'-Formylethyl)-4,6-dihydroxypicolinate + NAD + H2O ⇌ 5-(2'-Carboxyethyl)-4,6-dihydroxypicolinate + NADH + 2 H+ | cytosol | 1.2.1.- | 1006623.3.peg.1817 or 1006623.3.peg.1088 | -
rxn01948_c: 5-Hydroxy-L-tryptophan decarboxy-lyase | H+ + 5-Hydroxy-L-tryptophan ⇌ CO2 + Serotonin | cytosol | 4.1.1.28 | 1006623.3.peg.4064 | -
rxn11970_c: serotonin O-methyltransferase | 5-Methyltetrahydrofolate + Serotonin ⇌ 5-MeOT + Tetrahydrofolate | cytosol | 2.1.1.- | 1920107.3.peg.3600 | -
rxn00473_c: L-tryptophan indole-lyase (deaminating; pyruvate-forming) | L-Tryptophan + H2O → Pyruvate + indol + NH3 | cytosol | 4.1.99.1 | 105751.6.peg.310 | -
rxn02222_c: Indole-3-acetamide amidohydrolase | Indole-3-acetamide + H2O → NH3 + Indoleacetate | cytosol | 3.5.1.4 | 129578.3.peg.2838 | -
rxn01418_c: 2-oxoadipate dehydrogenase complex | NAD + H+ + 2-Oxoadipate + CoA ⇌ Glutaryl-CoA + NADH + CO2 | cytosol | 1.2.4.2, 1.8.1.4, 2.3.1.61 | 1903694.3.peg.2681 | -
rxn01930_c: 3-Hydroxy-L-kynurenine hydrolase | 3-Hydroxy-L-kynurenine + H2O → H+ + L-Alanine + 3-Hydroxyanthranilate | cytosol | 3.7.1.3 | 2059725.3.peg.1405 | -
rxn00478_c: L-tryptophan:oxygen 2,3-oxidoreductase (decyclizing) | L-Tryptophan + O2 → N-Formylkynurenine | cytosol | 1.13.11.11, 1.13.11.52 | 2059725.3.peg.1407 or 2059725.3.peg.1407 | -
rxn01437_c: N-Formyl-L-kynurenine amidohydrolase | N-Formylkynurenine + H2O ⇌ Formate + H+ + L-Kynurenine | cytosol | 3.5.1.9 | 2059725.3.peg.1406 | -
rxn01450_c: 3-(indol-3-yl)pyruvate carboxy-lyase [(2-indol-3-yl)acetaldehyde-forming] | Indolepyruvate + H+ → Indoleacetaldehyde + CO2 | cytosol | 4.1.1.43, 4.1.1.74 | 324617.3.peg.458 | -

Genes: 1006623.3.peg.4064, 1006623.3.peg.1817, 1006623.3.peg.1088, 105751.6.peg.310, 129578.3.peg.2838, 1903694.3.peg.2681, 1920107.3.peg.3600, 2059725.3.peg.1405, 2059725.3.peg.1406, 2059725.3.peg.1407, 324617.3.peg.458